# Phenylalanine, tyrosine and tryptophan biosynthesis - Cebus imitator (Panamanian white-faced capuchin)
KEGG pathway cimi00400
Organism: Cebus imitator (Panamanian white-faced capuchin) (Eukaryotes > Animals > Mammals > Primates)
Projected from a reference pathway through KEGG orthologs, so not all of it need apply to this organism.
Class: Metabolism > Amino acid metabolism

Reactions:
- Phenylpyruvate <=> L-Phenylalanine. L-Phenylalanine + 2-Oxoglutarate <=> Phenylpyruvate + L-Glutamate (R00694, EC 2.6.1.1, 2.6.1.5). Catalysed by tyrosine aminotransferase: TAT (108311662); aspartate aminotransferase, cytoplasmic: GOT1 (108306276), GOT1L1 (108309875); aspartate aminotransferase, mitochondrial: GOT2 (108285398).
- 3-(4-Hydroxyphenyl)pyruvate <=> L-Tyrosine. L-Tyrosine + 2-Oxoglutarate <=> 3-(4-Hydroxyphenyl)pyruvate + L-Glutamate (R00734, EC 2.6.1.1, 2.6.1.5). Catalysed by tyrosine aminotransferase: TAT; aspartate aminotransferase, cytoplasmic: GOT1, GOT1L1; aspartate aminotransferase, mitochondrial: GOT2.
- L-Phenylalanine => Phenylpyruvate. L-Phenylalanine + H2O + Oxygen <=> Phenylpyruvate + Ammonia + Hydrogen peroxide (R00689, EC 1.4.3.2). Catalysed by L-amino-acid oxidase: IL4I1 (108292015).
- L-Phenylalanine => L-Tyrosine. Tetrahydrobiopterin + L-Phenylalanine + Oxygen <=> Dihydrobiopterin + L-Tyrosine + H2O (R01795, EC 1.14.16.1). Catalysed by phenylalanine-4-hydroxylase: 108294863, 108312344.
- L-Tyrosine => 3-(4-Hydroxyphenyl)pyruvate. L-Tyrosine + H2O + Oxygen <=> 3-(4-Hydroxyphenyl)pyruvate + Ammonia + Hydrogen peroxide (R00729, EC 1.4.3.2). Catalysed by L-amino-acid oxidase: IL4I1.
